L-histidine degradation into L-glutamate in Kaistella haifensis DSM 19056

Class: Amino-acid degradation. Proteins placed by automatic annotation (unreviewed entries).

Sub-pathway: N-formimidoyl-L-glutamate from L-histidine
Step 1 of 3: histidine ammonia-lyase (EC 4.3.1.3). Genes: AP75_08950 (A0A246B8P6)
  L-histidine = trans-urocanate + NH4(+) [RHEA:21232]
Step 2 of 3: urocanate hydratase (EC 4.2.1.49). Genes: AP75_09950 (A0A2D0A625)
  4-imidazolone-5-propanoate = trans-urocanate + H2O [RHEA:13101]
